Tyrosine metabolism in Collinsella tanakaei YIT 12063
Subsystem of AGORA2 Collinsella tanakaei YIT 12063, a genome-scale metabolic model of Collinsella tanakaei YIT 12063, version 2.01. It holds 5 reactions and 12 genes.

1. 3, 4-Dihydroxyphenylethyleneglycol:NAD+ Oxidoreductase (34DHOXPEGOX), EC 1.1.1.1
   3,4-Dihydroxymandelaldehyde + H+ + NADH <=> 3,4-Dihydroxyphenylethyleneglycol + NAD+  (cytosol)
   Genes: g.27481.CDS.461 or g.27481.CDS.1298 or g.27481.CDS.385

2. Arogenate dehydrogenase (NAD+) (L_AROND), EC 1.3.1.43
   L-Arogenate + NAD+ <=> CO2 + NADH + L-tyrosine  (cytosol)
   Genes: 742742.3.438_24.peg

3. Arogenate dehydrogenase (NADP+) (L_ARONR), EC 1.3.1.78
   L-Arogenate + NADP+ <=> CO2 + NADPH + L-tyrosine  (cytosol)
   Genes: g.27481.CDS.679

4. Tyrosine Transaminase (TYRTA), EC 2.6.1.1, 2.6.1.5, 2.6.1.57, 2.6.1.9
   2-Oxoglutarate + L-tyrosine <=> 3-(4-hydroxyphenyl)pyruvate + L-glutamate  (cytosol)
   Genes: 742742.3.1497_21.peg or 742742.3.162_21.peg or 742742.3.1678_21.peg or 742742.3.1897_21.peg or 742742.3.2009_16_21.peg or 742742.3.2009_16_21.peg or 742742.3.703_21.peg or 742742.3.970_20.peg

5. prephenate dehydrogenase (PPND), EC 1.3.1.12
   NAD+ + Prephenate => 3-(4-hydroxyphenyl)pyruvate + CO2 + NADH  (cytosol)
   Genes: 742742.3.438_24.peg

Genes: g.27481.CDS.461, g.27481.CDS.1298, g.27481.CDS.385, 742742.3.438_24.peg, g.27481.CDS.679, 742742.3.1497_21.peg, 742742.3.162_21.peg, 742742.3.1678_21.peg, 742742.3.1897_21.peg, 742742.3.2009_16_21.peg, 742742.3.703_21.peg, 742742.3.970_20.peg